MapMan bin: DNA damage response > mismatch repair (MMR) > MLH1-PMS1 heterodimer
Species: Spirodela polyrhiza
Database: MapMan bin assignment (MapMan store resource 545)
Identifier: 14.7.2
Parent bin: DNA damage response > mismatch repair (MMR)
Child terms with annotated genes: DNA damage response > mismatch repair (MMR) > MLH1-PMS1 heterodimer > component MLH1 (1); DNA damage response > mismatch repair (MMR) > MLH1-PMS1 heterodimer > component PMS1 (1)

DNA damage response > mismatch repair (MMR) > MLH1-PMS1 heterodimer > component MLH1 (1):
spipo0g0075100

DNA damage response > mismatch repair (MMR) > MLH1-PMS1 heterodimer > component PMS1 (1):
- spipo6g0046500
